EMBL GEMs Aestuariivita atlantica 22II S11 z3: Amino acids and related molecules
Organism: Aestuariivita atlantica 22II S11 z3
10 reactions and 7 genes.
The model file names no subsystems; reactions are grouped by the subsystem or pathway that their identifiers have in BiGG, VMH, KEGG or MetaCyc, so a group may be only a fragment of its pathway.

1. Arginase, EC 3.5.3.1
   L-Arginine + H2O → Urea + L Ornithine  (cytosol)
   Genes: WP_050529233.1

2. Ornithine carbamoyltransferase, EC 2.1.3.3
   Carbamoyl phosphate + L Ornithine ⇌ L-Citrulline + H+ + Phosphate  (cytosol)
   Genes: WP_050528880.1

3. Dihydroxy acid dehydratase  2 3 dihydroxy 3 methylpentanoate
   (R)-2,3-Dihydroxy-3-methylpentanoate → H2O + R 2 Oxo 3 methylpentanoate  (cytosol)
   Genes: WP_050529374.1

4. Isoleucine dehydrogenase, EC 1.4.1.20, 1.4.1.9
   H2O + L-Isoleucine + NAD+ ⇌ H+ + NADH + Ammonium + R 2 Oxo 3 methylpentanoate  (cytosol)

5. Histidinol phosphate transaminase, EC 2.6.1.9
   L-Glutamate + 3-(Imidazol-4-yl)-2-oxopropyl phosphate → 2-Oxoglutarate + H+ + L-Histidinol phosphate  (cytosol)
   Genes: WP_050530227.1

6. Tryptophanase  L cysteine, EC 4.4.1.1, 4.4.1.28, 4.4.1.8
   L-Cysteine + H2O → H+ + Hydrogen sulfide + Ammonium + Pyruvate  (cytosol)
   Genes: WP_082176131.1

7. L methionine R oxide reductase  trdrd
   Reduced thioredoxin + L methionine R oxide → H2O + L-Methionine + Oxidized thioredoxin  (cytosol)
   Genes: WP_050530750.1

8. L methionine R oxide  H2O2
   Hydrogen peroxide + L-Methionine → H2O + L methionine R oxide  (cytosol)
   Genes: WP_050530750.1

9. L methionine S oxide reductase  H2O2
   Hydrogen peroxide + L-Methionine → H2O + L Methionine S oxide  (cytosol)
   Genes: WP_050530889.1

10. L methionine S oxide reductase  trdrd, EC 1.8.4.13, 1.8.4.14
   Reduced thioredoxin + L Methionine S oxide → H2O + L-Methionine + Oxidized thioredoxin  (cytosol)
   Genes: WP_050530889.1